D-ribose degradation in Gloeothece citriformis PCC 7424

Class: Carbohydrate metabolism. Proteins placed by automatic annotation (unreviewed entries).

Sub-pathway: D-ribose 5-phosphate from beta-D-ribopyranose
Step 2 of 2: ribokinase (EC 2.7.1.15). Genes: rbsK (PCC7424_3869, B7KKB5)
  D-ribose + ATP = D-ribose 5-phosphate + ADP + H(+) [RHEA:13697]
